Pyruvate oxidation in Desulfopila IMCC35008

Genome GCF_010646885.2 (Thermodesulfobacteriota); 9 of 10 orthologous groups present.

- AcoB, Pyruvate/2-oxoglutarate/acetoin dehydrogenase complex, dehydrogenase (E1) component, beta subunit (COG0022; EC 1.2.4.1): GA520_RS20965 (WP_163337534.1, 326 aa)
- AceF, Pyruvate/2-oxoglutarate dehydrogenase complex, dihydrolipoamide acyltransferase (E2) component (COG0508; EC 2.3.1.12): GA520_RS01280 (WP_163337220.1, 431 aa), GA520_RS20970 (WP_163337535.1, 448 aa)
- PorA, Pyruvate:ferredoxin oxidoreductase or related 2-oxoacid:ferredoxin oxidoreductase, alpha subunit (COG0674; EC 1.2.7.1): GA520_RS04160 (WP_163337945.1, 1178 aa), GA520_RS07270 (WP_163339474.1, 416 aa), GA520_RS17655 (WP_163337742.1, 609 aa), GA520_RS17865 (WP_163337778.1, 397 aa), GA520_RS18200 (WP_163337840.1, 355 aa), GA520_RS18225 (WP_163337845.1, 353 aa), GA520_RS21430 (WP_205749402.1, 382 aa)
- PorB, Pyruvate:ferredoxin oxidoreductase or related 2-oxoacid:ferredoxin oxidoreductase, beta subunit (COG1013; EC 1.2.7.1): GA520_RS04160 (WP_163337945.1, 1178 aa), GA520_RS07275 (WP_163339475.1, 306 aa), GA520_RS17660 (WP_163337743.1, 350 aa), GA520_RS17860 (WP_163337777.1, 299 aa), GA520_RS18205 (WP_163337841.1, 437 aa), GA520_RS18220 (WP_163337844.1, 247 aa), GA520_RS21425 (WP_163340360.1, 266 aa)
- PorG, Pyruvate:ferredoxin oxidoreductase or related 2-oxoacid:ferredoxin oxidoreductase, gamma subunit (COG1014; EC 1.2.7.1): GA520_RS04160 (WP_163337945.1, 1178 aa), GA520_RS07265 (WP_163339473.1, 312 aa), GA520_RS11725 (WP_163339906.1, 165 aa), GA520_RS13730 (WP_163338344.1, 188 aa), GA520_RS14195 (WP_163338260.1, 194 aa), GA520_RS17655 (WP_163337742.1, 609 aa), GA520_RS17875 (WP_205749257.1, 187 aa), GA520_RS18205 (WP_163337841.1, 437 aa), GA520_RS18215 (WP_163337843.1, 189 aa), GA520_RS21420 (WP_163340359.1, 185 aa)
- AcoA, TPP-dependent pyruvate or acetoin dehydrogenase subunit alpha (COG1071; EC 1.2.4.1): GA520_RS20960 (WP_163337533.1, 327 aa)
- PorD, Pyruvate:ferredoxin oxidoreductase or related 2-oxoacid:ferredoxin oxidoreductase, delta subunit (COG1144; EC 1.2.7.1): GA520_RS07265 (WP_163339473.1, 312 aa), GA520_RS17870 (WP_163337779.1, 101 aa), GA520_RS18920 (WP_163338802.1, 580 aa)
- PflD, Pyruvate-formate lyase (COG1882; EC 2.3.1.54): GA520_RS02840 (WP_240910142.1, 820 aa), GA520_RS24275 (WP_163335995.1, 846 aa)
- AceE, Pyruvate dehydrogenase complex, dehydrogenase (E1) component (COG2609; EC 1.2.4.1): GA520_RS01275 (WP_163337219.1, 885 aa)
Not found in this genome: PDC1 (COG3961)
